Protein homeostasis > ubiquitin-proteasome system > ubiquitin-fold protein deconjugation > RUB deconjugation > COP9 signalosome complex > component CSN5
Aquilegia oxysepala, MapMan bin assignment (PLAZA 5.0)

Identifier: 19.2.3.3.1.5
Parent bin: Protein homeostasis > ubiquitin-proteasome system > ubiquitin-fold protein deconjugation > RUB deconjugation > COP9 signalosome complex

Genes assigned to this bin (1):
- Aqoxy7G02966
